Organism: Mangrovibacterium marinum. Proteins placed by automatic annotation (unreviewed entries).

Sub-pathway: glycine from L-serine
Step 1 of 1: glycine hydroxymethyltransferase (EC 2.1.2.1). Genes: glyA (C8N47_111118, A0A2T5C0J9)
  (6R)-5,10-methylene-5,6,7,8-tetrahydrofolate + glycine + H2O = (6S)-5,6,7,8-tetrahydrofolate + L-serine [RHEA:15481]

Pathway: glycine biosynthesis (amino-acid biosynthesis) in Mangrovibacterium marinum.
